Multi-process regulation > circadian clock system > circadian clock regulator (FIO1)
Eragrostis curvula, MapMan bin assignment (PLAZA 5.0)

Identifier: 27.1.8
Parent bin: Multi-process regulation > circadian clock system

Genes assigned to this bin (1):
- EJB05_25429
